NADH dehydrogenase in Haloglomus halophilum ZY41

Genome GCF_024298885.1 (Euryarchaeota); 12 of 15 orthologous groups present.

- NuoB, NADH:ubiquinone oxidoreductase 20 kD subunit (chain B) or related Fe-S oxidoreductase (COG0377; EC 7.1.1.2): NL114_RS17390 (WP_254822182.1, 227 aa)
  a ubiquinone + NADH + 5 H(+)(in) = a ubiquinol + NAD(+) + 4 H(+)(out)
- NuoD, NADH:ubiquinone oxidoreductase 49 kD subunit (chain D) (COG0649; EC 7.1.1.2): NL114_RS12375 (WP_254821227.1, 563 aa), NL114_RS17395 (WP_254822183.1, 562 aa)
  a ubiquinone + NADH + 5 H(+)(in) = a ubiquinol + NAD(+) + 4 H(+)(out)
- NuoK, NADH:ubiquinone oxidoreductase subunit 11 or 4L (chain K) (COG0713; EC 7.1.1.2): NL114_RS17430 (WP_254822189.1, 101 aa)
  a ubiquinone + NADH + 5 H(+)(in) = a ubiquinol + NAD(+) + 4 H(+)(out)
- NuoA, NADH:ubiquinone oxidoreductase subunit 3 (chain A) (COG0838; EC 7.1.1.2): NL114_RS17385 (WP_254824734.1, 135 aa)
  a ubiquinone + NADH + 5 H(+)(in) = a ubiquinol + NAD(+) + 4 H(+)(out)
- NuoJ, NADH:ubiquinone oxidoreductase subunit 6 (chain J) (COG0839; EC 7.1.1.2): NL114_RS17420 (WP_254822187.1, 90 aa)
  a ubiquinone + NADH + 5 H(+)(in) = a ubiquinol + NAD(+) + 4 H(+)(out)
- NuoC, NADH:ubiquinone oxidoreductase 27 kD subunit (chain C) (COG0852; EC 7.1.1.2): NL114_RS12375 (WP_254821227.1, 563 aa), NL114_RS17395 (WP_254822183.1, 562 aa)
  a ubiquinone + NADH + 5 H(+)(in) = a ubiquinol + NAD(+) + 4 H(+)(out)
- NuoH, NADH:ubiquinone oxidoreductase subunit 1 (chain H) (COG1005; EC 7.1.1.2): NL114_RS17400 (WP_254824735.1, 341 aa)
  a ubiquinone + NADH + 5 H(+)(in) = a ubiquinol + NAD(+) + 4 H(+)(out)
- NuoN, NADH:ubiquinone oxidoreductase subunit 2 (chain N) (COG1007; EC 7.1.1.2): NL114_RS17445 (WP_254822192.1, 510 aa)
  a ubiquinone + NADH + 5 H(+)(in) = a ubiquinol + NAD(+) + 4 H(+)(out)
- NuoM, NADH:ubiquinone oxidoreductase subunit 4 (chain M) (COG1008; EC 7.1.1.2): NL114_RS17440 (WP_254822191.1, 524 aa)
  a ubiquinone + NADH + 5 H(+)(in) = a ubiquinol + NAD(+) + 4 H(+)(out)
- NuoL, Membrane H+-translocase/NADH:ubiquinone oxidoreductase subunit 5 (chain L)/Multisubunit Na+/H+ antiporter, MnhA subunit (COG1009; EC 7.1.1.2): NL114_RS02385 (WP_254823207.1, 846 aa), NL114_RS02865 (WP_254823296.1, 498 aa), NL114_RS17435 (WP_254822190.1, 690 aa)
  a ubiquinone + NADH + 5 H(+)(in) = a ubiquinol + NAD(+) + 4 H(+)(out)
- NuoI, Formate hydrogenlyase subunit 6/NADH:ubiquinone oxidoreductase 23 kD subunit (chain I) (COG1143; EC 7.1.1.2): NL114_RS17405 (WP_254822184.1, 153 aa)
  a ubiquinone + NADH + 5 H(+)(in) = a ubiquinol + NAD(+) + 4 H(+)(out)
- NuoF, NADH:ubiquinone oxidoreductase, NADH-binding 51 kD subunit (chain F) (COG1894; EC 7.1.1.2): NL114_RS15085 (WP_254821743.1, 519 aa)
  a ubiquinone + NADH + 5 H(+)(in) = a ubiquinol + NAD(+) + 4 H(+)(out)
Not found in this genome: NuoG (COG1034), NuoE (COG1905), NDUFA12 (COG3761)
